# Redox homeostasis > ascorbate-based redox regulation

Organism: Erigeron canadensis
Source: MapMan bin assignment (PLAZA 5.0)

Redox homeostasis > ascorbate-based redox regulation > ascorbate peroxidase (APX) (7):
- ECA233G0229
- ECA236G4069
- ECA246G0512
- ECA246G0027
- ECA247G1885
- ECA247G1006
- ECA246G0850

Redox homeostasis > ascorbate-based redox regulation > monodehydroascorbate reductase (MDAR) (6):
- ECA238G2435
- ECA240G0171
- ECA233G3316
- ECA248G0295
- ECA248G1399
- ECA246G5222

Redox homeostasis > ascorbate-based redox regulation > dehydroascorbate reductase (DHAR) (3):
- ECA233G6054
- ECA238G3427
- ECA233G1507

Redox homeostasis > ascorbate-based redox regulation > glutathione reductase (GR) (2):
ECA247G2354, ECA248G3956

Redox homeostasis > ascorbate-based redox regulation > cyt-b561 electron shuttle hemoprotein (CYBASC) (7):
ECA233G2989, ECA234G3085, ECA234G4811, ECA238G4547, ECA238G4827, ECA246G0452, ECA246G3569

Redox homeostasis > ascorbate-based redox regulation > ascorbate metabolism (18):
ECA232G0864, ECA232G3200, ECA232G4869, ECA233G4474, ECA233G5383, ECA234G1156, ECA236G1142, ECA236G2849, ECA236G4925, ECA238G2725, ECA240G2740, ECA240G4430, ECA246G3977, ECA246G4268, ECA246G4605, ECA248G0498, ECA248G1911, ECA248G3368

Identifier: 10.5
Parent bin: Redox homeostasis
Child terms with annotated genes: Redox homeostasis > ascorbate-based redox regulation > ascorbate peroxidase (APX) (7); Redox homeostasis > ascorbate-based redox regulation > monodehydroascorbate reductase (MDAR) (6); Redox homeostasis > ascorbate-based redox regulation > dehydroascorbate reductase (DHAR) (3); Redox homeostasis > ascorbate-based redox regulation > glutathione reductase (GR) (2); Redox homeostasis > ascorbate-based redox regulation > cyt-b561 electron shuttle hemoprotein (CYBASC) (7); Redox homeostasis > ascorbate-based redox regulation > ascorbate metabolism (18)
